# Solute transport > channels > MIP family > small basic intrinsic protein (SIP)

Organism: Durio zibethinus
Source: MapMan bin assignment (PLAZA 5.0)

Genes assigned to this bin (7):
Duzib177G0778 Duzib128G0051 Duzib114G0172 Duzib106G1557 Duzib128G0160 Duzib093G0609 Duzib128G0273

Identifier: 24.3.1.4
Parent bin: Solute transport > channels > MIP family
